Organism: Beta vulgaris
Source: MapMan bin assignment (PLAZA 5.0)

Genes assigned to this bin (1):
- EL10Ac8g20337

MapMan bin: Cell cycle organisation > mitosis and meiosis > sister chromatid separation > cohesin establishment > cohesin cofactor (WAPL)
Identifier: 13.3.4.3.1
Parent bin: Cell cycle organisation > mitosis and meiosis > sister chromatid separation > cohesin establishment
